L-methionine biosynthesis via de novo pathway in Mycobacterium triviale

Class: Amino-acid biosynthesis. Proteins placed by automatic annotation (unreviewed entries).

Sub-pathway: L-homocysteine from O-succinyl-L-homoserine
Step 1 of 1. Genes: metZ (AWC30_04950, A0A1X2EMT8)
  O-succinyl-L-homoserine + hydrogen sulfide = L-homocysteine + succinate [RHEA:27826]

Sub-pathway: L-homoserine from L-aspartate
Step 1 of 3: aspartate kinase (EC 2.7.2.4). Genes: AWC30_06310 (A0A1X2EMC2)
  L-aspartate + ATP = 4-phospho-L-aspartate + ADP [RHEA:23776]
Step 2 of 3: aspartate-semialdehyde dehydrogenase (EC 1.2.1.11). Genes: asd (AWC30_06315, A0A1X2EMK1)
  L-aspartate 4-semialdehyde + phosphate + NADP(+) = 4-phospho-L-aspartate + NADPH + H(+) [RHEA:24284]
Step 3 of 3: homoserine dehydrogenase (EC 1.1.1.3). Genes: AWC30_09885 (A0A1X2EJY0)
  L-homoserine + NAD(+) = L-aspartate 4-semialdehyde + NADH + H(+) [RHEA:15757]
  L-homoserine + NADP(+) = L-aspartate 4-semialdehyde + NADPH + H(+) [RHEA:15761]

Sub-pathway: L-methionine from L-homocysteine (MetE route)
Step 1 of 1: 5-methyltetrahydropteroyltriglutamate--homocysteine S-methyltransferase (EC 2.1.1.14). Genes: metE (AWC30_08395, A0A1X2ELI1)
  5-methyltetrahydropteroyltri-L-glutamate + L-homocysteine = tetrahydropteroyltri-L-glutamate + L-methionine [RHEA:21196]

Sub-pathway: L-methionine from L-homocysteine (MetH route)
Step 1 of 1: methionine synthase (EC 2.1.1.13). Genes: AWC30_16220 (A0A1X2EG14)
  (6S)-5-methyl-5,6,7,8-tetrahydrofolate + L-homocysteine = (6S)-5,6,7,8-tetrahydrofolate + L-methionine [RHEA:11172]

Sub-pathway: O-acetyl-L-homoserine from L-homoserine
Step 1 of 1: homoserine O-acetyltransferase (EC 2.3.1.31). Genes: metXA (AWC30_16975, A0A1X2EED0)
  L-homoserine + acetyl-CoA = O-acetyl-L-homoserine + CoA [RHEA:13701]
